Methane metabolism - Paenibacillus nitricinens
KEGG pathway pnj00680
Organism: Paenibacillus nitricinens (Prokaryotes > Bacteria > Bacilli > Paenibacillus)
Projected from a reference pathway through KEGG orthologs, so not all of it need apply to this organism.
Only part of this genome's gene assignments is listed here.
Class: Metabolism > Energy metabolism

Reactions:
- Acetate <=> Acetyl-CoA. ATP + Acetate + CoA <=> AMP + Diphosphate + Acetyl-CoA (R00235, EC 6.2.1.1). Catalysed by acetyl-CoA synthetase: mbcS (ACN6KS_04170), acsA (ACN6KS_11910).
- D-Ribulose 5-phosphate + Formaldehyde <=> D-arabino-Hex-3-ulose 6-phosphate (R05338, EC 4.1.2.43). Catalysed by 3-hexulose-6-phosphate synthase: hxlA (ACN6KS_29055).

Modules complete in this genome:
- Formaldehyde assimilation, ribulose monophosphate pathway (M00345)
